Pyrimidine salvage in Brevinematales bacterium NS

Genome GCA_025266855.1 (Spirochaetota); 2 of 11 orthologous groups present.

- SsnA, Cytosine deaminase (COG0402; EC 3.5.4.1): BREVNS_1820 (QJR22570.1, 418 aa)
- NrdA, Ribonucleotide reductase alpha subunit (COG0209; EC 1.17.4.1): BREVNS_0133 (QJR20883.1, 817 aa)
Not found in this genome: Cdd (COG0295), Upp (COG0035), PyrR (COG2065), Udk (COG0572), DeoA (COG0213), NrdB (COG0208), Tdk (COG1435), Udp (COG2820), URH1 (COG1957)
